Organism: Saccharum spontaneum
Source: MapMan bin assignment (PLAZA 5.0)

Genes assigned to this bin (9):
Sspon.01G0048650-1B, Sspon.01G0048650-2D, Sspon.03G0004820-1A, Sspon.03G0004820-1P, Sspon.03G0004820-2B, Sspon.03G0004820-3C, Sspon.05G0006050-1A, Sspon.05G0006050-2B, Sspon.05G0006050-3D

MapMan bin: Nutrient uptake > nitrogen assimilation > glutamate deamination > glutamate dehydrogenase
Identifier: 25.1.5.1
Parent bin: Nutrient uptake > nitrogen assimilation > glutamate deamination
